Organism: Avicennia marina
Source: MapMan bin assignment (PLAZA 5.0)

E3 ubiquitin ligase component LTN1 (1):
MSTRG.21246

Component RQC1 (1):
MSTRG.10869

Component RQC2 (1):
MSTRG.21753

MapMan bin: Protein biosynthesis > mRNA quality control > NGD No-Go Decay > Ribosome-associated Quality Control (RQC) complex
Identifier: 17.3.3.2
Parent bin: Protein biosynthesis > mRNA quality control > NGD No-Go Decay
Child terms with annotated genes: Protein biosynthesis > mRNA quality control > NGD No-Go Decay > Ribosome-associated Quality Control (RQC) complex > E3 ubiquitin ligase component LTN1 (1); Protein biosynthesis > mRNA quality control > NGD No-Go Decay > Ribosome-associated Quality Control (RQC) complex > component RQC1 (1); Protein biosynthesis > mRNA quality control > NGD No-Go Decay > Ribosome-associated Quality Control (RQC) complex > component RQC2 (1)
